A KEGG organism pathway
Organism: Neobacillus thermocopriae (Prokaryotes > Bacteria > Bacilli > Neobacillus)
Genes are placed on KEGG's reference pathway by orthology. The organism may not use every step.

Reactions
L-Glutamate => L-Glutamyl 5-phosphate. ATP + L-Glutamate <=> ADP + L-Glutamyl 5-phosphate (R00239, EC 2.7.2.11). Catalysed by glutamate 5-kinase: BTDUT50_09705.
L-Glutamyl 5-phosphate => L-Glutamate 5-semialdehyde. L-Glutamate 5-semialdehyde + Orthophosphate + NADP+ <=> L-Glutamyl 5-phosphate + NADPH + H+ (R03313, EC 1.2.1.41). Catalysed by glutamate-5-semialdehyde dehydrogenase: BTDUT50_09710.

Name of this pathway: Carbapenem biosynthesis - Neobacillus thermocopriae
KEGG pathway ntm00332
Class: Metabolism > Biosynthesis of other secondary metabolites
